L-tryptophan biosynthesis in Levilactobacillus suantsaii

Class: Amino-acid biosynthesis. Proteins placed by automatic annotation (unreviewed entries).

Sub-pathway: L-tryptophan from chorismate
Step 3 of 5: phosphoribosylanthranilate isomerase (EC 5.3.1.24). Genes: trpF (DXH47_07805, A0A4Q0VID1)
  N-(5-phospho-beta-D-ribosyl)anthranilate = 1-(2-carboxyphenylamino)-1-deoxy-D-ribulose 5-phosphate [RHEA:21540]
